Regulon: Migut.J00123 targets
Species: Mimulus guttatus
Database: PlantRegMap
Method: promoter scan with the factor's binding motif, no further support

Genes with the motif in their promoter (239):
Migut.D00679, Migut.C00582, Migut.B01064, Migut.D02317, Migut.N00686, Migut.F01709, Migut.H01278, Migut.O00092, Migut.H01239, Migut.N00819, Migut.H02321, Migut.B00686, Migut.N00063, Migut.A00829, Migut.I00274, Migut.G00465, Migut.I00454, Migut.J01765, Migut.J00795, Migut.E01716, Migut.D01977, Migut.L00221, Migut.L00025, Migut.B00049, Migut.M01393,
Migut.K00526, Migut.E00375, Migut.L00070, Migut.M01114, Migut.M00629, Migut.K00226, Migut.N01403, Migut.M01711, Migut.L01097, Migut.F01626, Migut.F00082, Migut.I01140, Migut.J00257, Migut.N00513, Migut.M00130, Migut.F00354, Migut.G00212, Migut.C00662, Migut.L00445, Migut.L01440, Migut.D01963, Migut.K00478, Migut.D01649, Migut.B01034, Migut.F00324,
Migut.L01266, Migut.E00667, Migut.G01054, Migut.I00081, Migut.B01635, Migut.A00017, Migut.L01791, Migut.F01451, Migut.D01064, Migut.H02004, Migut.L00013, Migut.F01496, Migut.C00177, Migut.M00694, Migut.M01276, Migut.E00610, Migut.A00353, Migut.C01278, Migut.N01815, Migut.J01407, Migut.B00045, Migut.K01351, Migut.C00522, Migut.B01541, Migut.E01654,
Migut.I00694, Migut.N02480, Migut.D00781, Migut.D01650, Migut.D01516, Migut.B00585, Migut.N01428, Migut.M00550, Migut.E01317, Migut.G00198, Migut.F01758, Migut.F00764, Migut.D00505, Migut.I00916, Migut.G00559, Migut.B01894, Migut.F00643, Migut.J00508, Migut.M01797, Migut.I00959, Migut.N01024, Migut.H02134, Migut.L00506, Migut.D01725, Migut.B00732,
Migut.C00496, Migut.H00569, Migut.D01735, Migut.E00253, Migut.C00613, Migut.H01464, Migut.B01783, Migut.E00396, Migut.L01585, Migut.N02065, Migut.J01413, Migut.K00642, Migut.D01131, Migut.H01240, Migut.A00710, Migut.D02185, Migut.F02133, Migut.A00534, Migut.I00612, Migut.J00219, Migut.M01823, Migut.D00262, Migut.N02329, Migut.B01042, Migut.E00855,
Migut.I01026, Migut.D01116, Migut.D01125, Migut.H00658, Migut.D01445, Migut.G00844, Migut.O00903, Migut.E01231, Migut.B00239, Migut.O00940, Migut.C01249, Migut.A00737, Migut.M00044, Migut.F00249, Migut.A00876, Migut.B01090, Migut.O00149, Migut.D01011, Migut.O00655, Migut.B00594, Migut.B01583, Migut.D01921, Migut.B01448, Migut.D01511, Migut.H00788,
Migut.M00987, Migut.E01775, Migut.H02359, Migut.M01329, Migut.D01664, Migut.J00140, Migut.G00462, Migut.C00676, Migut.M01428, Migut.E01134, Migut.J01872, Migut.E00465, Migut.I01019, Migut.M00218, Migut.N02389, Migut.D00931, Migut.F01609, Migut.N01422, Migut.C01125, Migut.K00942, Migut.M02031, Migut.F00457, Migut.B01903, Migut.G00630, Migut.E00011,
Migut.C00210, Migut.E00227, Migut.E00432, Migut.D01786, Migut.D02131, Migut.A01012, Migut.F01025, Migut.A00670, Migut.H01017, Migut.L01442, Migut.G00252, Migut.F00644, Migut.L01961, Migut.C00370, Migut.L00428, Migut.D00780, Migut.L01029, Migut.M00551, Migut.J01203, Migut.O00091, Migut.I01213, Migut.F01113, Migut.N00246, Migut.F01481, Migut.A00245,
Migut.M00512, Migut.B01542, Migut.L01004, Migut.M00589, Migut.M01113, Migut.M00471, Migut.B00982, Migut.D00057, Migut.E00897, Migut.H00659, Migut.F01058, Migut.F01754, Migut.F01781, Migut.M00534, Migut.L00285, Migut.I00070, Migut.E01747, Migut.L00406, Migut.M00137, Migut.L00469, Migut.C01168, Migut.M01424, Migut.C00016, Migut.I00299, Migut.M00893,
Migut.E00707, Migut.N03121, Migut.J00137, Migut.D01106, Migut.D00384, Migut.M00597, Migut.J01265, Migut.N01067, Migut.A00768, Migut.M01043, Migut.N02829, Migut.A00307, Migut.D00484, Migut.M01584
